Nitrogen metabolism in Dracunculus medinensis

Class: Energy metabolism. Proteins placed by automatic annotation (unreviewed entries).

Member: glutamate synthase (NADH) (EC 1.4.1.14). Genes: DME_LOCUS3752 (A0A0N4UQG4)
  2 L-glutamate + NAD(+) = L-glutamine + 2-oxoglutarate + NADH + H(+) [RHEA:13753]
